MapMan bin: Photosynthesis > photophosphorylation > chlororespiration > NADH dehydrogenase-like (NDH) complex > subcomplex A > component NdhO
Species: Zostera marina
Database: MapMan bin assignment (PLAZA 5.0)
Identifier: 1.1.8.1.2.8
Parent bin: Photosynthesis > photophosphorylation > chlororespiration > NADH dehydrogenase-like (NDH) complex > subcomplex A

Genes assigned to this bin (1):
- Zosma02g06800
